# Ep400
Organism: Rattus norvegicus (translated from human by orthology)
Evidence: text mining, prediction, high-throughput screens or automatic expansion of pathway diagrams; not curated as such by hand
Identifier: A0A0G2JU09

Text-mined or predicted regulation:
1. A6JJR8 acts on Ep400 [NetworKIN; PMID 17570479]
2. Cdk1 (Cyclin-dependent kinase 1) acts on Ep400 [NetworKIN; PMID 17570479]
3. D4A1T1 induces transcription of Ep400 [ExTRI; PMID 20133580]
4. Esr1 regulates transcription of Ep400 [HTRIdb, PAZAR, DoRothEA confidence D; PMID 18414489]
5. Kat5 induces transcription of Ep400 [ExTRI; PMID 20133580]
6. Kat7 (Histone acetyltransferase KAT7) induces transcription of Ep400 [ExTRI; PMID 20133580]
7. Kdm5c induces transcription of Ep400 [ExTRI; PMID 20133580]
8. Mbd2 induces transcription of Ep400 [ExTRI; PMID 20133580]
9. Transcription factors without a cited paper, each regulates transcription of Ep400: A0A8I5ZJF5, A0A8I5ZPH2, Bcl6, Terf2, Thap1 [ReMap, DoRothEA confidence D]; A0A8I5ZMQ8, A6KC47, E2f4, Egr1, Ets1, Fos, Foxa1, Foxp1, Gata3, Spi1, Tfap2c [PAZAR, DoRothEA confidence D]